One subsystem of Path2Models BMID000000142399, a genome-scale metabolic model of Azospirillum brasilense Sp245: 22 reactions and 17 genes.
The model assigns no subsystems; reactions are grouped by the KEGG pathway of their KEGG reaction, so a group may be only a fragment of its pathway. Arrows are two-way because the pipeline did not curate directions.

reaction | equation | compartment | EC | gene rule | PMID
alpha-D-Glucose 1-phosphate 1,6-phosphomutase | alpha-D-glucose 6-phosphate(2-) ⇌ alpha-D-glucose 1-phosphate(2-) | intracellular | 5.4.2.10, 5.4.2.2, 5.4.2.5, 5.4.2.6, 5.4.2.8 | AZOBR_30019 | -
UTP:alpha-D-glucose-1-phosphate uridylyltransferase | H(+) + diphosphate(3-) + UDP-D-glucose(2-) ⇌ H(+) + UTP (3-) + alpha-D-glucose 1-phosphate(2-) | intracellular | 2.7.7.9 | AZOBR_p440128 | -
UTP:D-Tagatose 6-phosphate 1-phosphotransferase | 2 H(+) + D-tagatose 1,6-bisphosphate + UDP ⇌ UTP (3-) + D-tagatofuranose 6-phosphate(2-) | intracellular | 2.7.1.11 | AZOBR_100017 | -
ATP:D-tagatose-6-phosphate 1-phosphotransferase | H(+) + D-tagatose 1,6-bisphosphate + ADP ⇌ ATP + D-tagatofuranose 6-phosphate(2-) | intracellular | 2.7.1.11, 2.7.1.144, 2.7.1.145, 2.7.1.56 | AZOBR_100017 | -
CTP:D-Tagatose 6-phosphate 1-phosphotransferase | 2 H(+) + D-tagatose 1,6-bisphosphate + CDP ⇌ CTP(3-) + D-tagatofuranose 6-phosphate(2-) | intracellular | 2.7.1.11 | AZOBR_100017 | -
ITP:D-Tagatose 6-phosphate 1-phosphotransferase | 2 H(+) + D-tagatose 1,6-bisphosphate + IDP ⇌ ITP(3-) + D-tagatofuranose 6-phosphate(2-) | intracellular | 2.7.1.11 | AZOBR_100017 | -
ATP:alpha-D-glucose 6-phosphotransferase | H(+) + alpha-D-glucose 6-phosphate(2-) + ADP ⇌ ATP + alpha-D-glucose | intracellular | 2.7.1.1, 2.7.1.2 | AZOBR_70092 | -
alpha-D-Glucose 6-phosphate phosphohydrolase | H2O + alpha-D-glucose 6-phosphate(2-) ⇌ phosphate + alpha-D-glucose | intracellular | 3.1.3.9 | AZOBR_70092 | -
2-dehydro-3-deoxy-D-galactonate-6-phosphate D-glyceraldehyde-3-phosphate-lyase (pyruvate-forming) | pyruvate + D-glyceraldehyde 3-phosphate ⇌ 6-phosphonato-2-dehydro-3-deoxy-D-galactate(3-) | intracellular | 4.1.2.21 | AZOBR_p210117 | -
Raffinose galactohydrolase | H2O + raffinose ⇌ sucrose + D-galactopyranose | intracellular | 3.2.1.22 | AZOBR_p280123 | -
R03634 | raffinose + D-galactopyranose ⇌ stachyose + H2O | intracellular | 3.2.1.22 | AZOBR_p280123 | -
R05549 | melibiose + D-galactopyranose ⇌ manninotriose + H2O | intracellular | 3.2.1.22 | AZOBR_p280123 | -
Galactosylglycerol galactohydrolase | H2O + 3-beta-D-galactosyl-sn-glycerol ⇌ alditol + D-galactopyranose | intracellular | 3.2.1.22 | AZOBR_p280123 | -
Epimelibiose galactohydrolase | H2O + Epimelibiose ⇌ D-mannopyranose + D-galactopyranose | intracellular | 3.2.1.22 | AZOBR_p280123 | -
Melibiitol galactohydrolase | H2O + 1-O-β-D-glucopyranosyl-D-mannitol ⇌ D-glucitol + D-galactopyranose | intracellular | 3.2.1.22 | AZOBR_p280123 | -
3-O-alpha-D-Galactosyl-1D-myo-inositol galactohydrolase | H2O + alpha-D-galactosyl-(1->3)-1D-myo-inositol ⇌ myo-inositol + D-galactopyranose | intracellular | 3.2.1.22 | AZOBR_p280123 | -
D-Galactose:NAD+ 1-oxidoreductase | H(+) + NADH(2-) + D-galactono-1,4-lactone ⇌ NAD(+) + D-galactopyranose | intracellular | 1.1.1.48 | AZOBR_p440166 | -
D-Galactose:NADP+ 1-oxidoreductase | H(+) + D-galactono-1,4-lactone + NADPH ⇌ NADP(+) + D-galactopyranose | intracellular | 1.1.1.120, 1.1.1.48 | AZOBR_p440166 | -
melibiose galactohydrolase | melibiose + H2O ⇌ D-glucopyranose + D-galactopyranose | intracellular | 3.2.1.20, 3.2.1.22 | AZOBR_p280123 | -
sucrose glucohydrolase | sucrose + H2O ⇌ beta-D-fructofuranose + D-glucopyranose | intracellular | 3.2.1.10, 3.2.1.20, 3.2.1.26, 3.2.1.48 | AZOBR_p280055 or AZOBR_p310247 | -
UDP-glucose 4-epimerase | UDP-D-glucose(2-) ⇌ UDP-alpha-D-galactose | intracellular | 5.1.3.2 | AZOBR_40157 or AZOBR_p150044 or AZOBR_p210032 or AZOBR_p210160 or AZOBR_p340022 or AZOBR_p60033 or AZOBR_p60043 | -
D-Galactonate hydro-lyase | D-galactonate ⇌ 2-dehydro-3-deoxy-D-galactonate + H2O | intracellular | 4.2.1.6 | AZOBR_p270258 | -

Subsystem: Galactose metabolism